Organism: Brachybacterium avium. Proteins placed by automatic annotation (unreviewed entries).

Sub-pathway: 4-amino-2-methyl-5-diphosphomethylpyrimidine from 5-amino-1-(5-phospho-D-ribosyl)imidazole
Step 2 of 3: hydroxymethylpyrimidine kinase (EC 2.7.1.49); phosphooxymethylpyrimidine kinase (EC 2.7.4.7). Genes: thiD (CFK39_06140, A0A220UBS8), CFK39_12030 (A0A220UFE1)
  4-amino-5-hydroxymethyl-2-methylpyrimidine + ATP = 4-amino-2-methyl-5-(phosphooxymethyl)pyrimidine + ADP + H(+) [RHEA:23096]
  4-amino-2-methyl-5-(phosphooxymethyl)pyrimidine + ATP = 4-amino-2-methyl-5-(diphosphooxymethyl)pyrimidine + ADP [RHEA:19893]

Sub-pathway: 4-methyl-5-(2-phosphoethyl)-thiazole from 5-(2-hydroxyethyl)-4-methylthiazole
Step 1 of 1: hydroxyethylthiazole kinase (EC 2.7.1.50). Genes: thiM (CFK39_06150, A0A220UC20)
  5-(2-hydroxyethyl)-4-methylthiazole + ATP = 4-methyl-5-(2-phosphooxyethyl)-thiazole + ADP + H(+) [RHEA:24212]

Sub-pathway: thiamine phosphate from 4-amino-2-methyl-5-diphosphomethylpyrimidine and 4-methyl-5-(2-phosphoethyl)-thiazole
Step 1 of 1: thiamine phosphate synthase (EC 2.5.1.3). Genes: thiE (CFK39_06155, A0A220UC36)
  2-(2-carboxy-4-methylthiazol-5-yl)ethyl phosphate + 4-amino-2-methyl-5-(diphosphooxymethyl)pyrimidine + 2 H(+) = thiamine phosphate + CO2 + diphosphate [RHEA:47848]
  2-[(2R,5Z)-2-carboxy-4-methylthiazol-5(2H)-ylidene]ethyl phosphate + 4-amino-2-methyl-5-(diphosphooxymethyl)pyrimidine + 2 H(+) = thiamine phosphate + CO2 + diphosphate [RHEA:47844]
  4-methyl-5-(2-phosphooxyethyl)-thiazole + 4-amino-2-methyl-5-(diphosphooxymethyl)pyrimidine + H(+) = thiamine phosphate + diphosphate [RHEA:22328]

Sub-pathway: thiamine diphosphate from thiamine phosphate
Step 1 of 1: thiamine-phosphate kinase (EC 2.7.4.16). Genes: thiL (CFK39_01660, A0A220UGC8)
  thiamine phosphate + ATP = thiamine diphosphate + ADP [RHEA:15913]

Not placed at a step:
Member: pyridoxal kinase (EC 2.7.1.35). Genes: CFK39_07400 (A0A220UBU3)
  pyridoxal + ATP = pyridoxal 5'-phosphate + ADP + H(+) [RHEA:10224]
Member: glycine oxidase (EC 1.4.3.19). Genes: thiO (CFK39_09065, A0A220UCU0)
  glycine + O2 + H2O = glyoxylate + H2O2 + NH4(+) [RHEA:11532]

Pathway: thiamine diphosphate biosynthesis (cofactor biosynthesis) in Brachybacterium avium.
